tRNA processing

Organism: Drosophila melanogaster
Source: Reactome R-DME-72306; GO: tRNA processing (GO:0008033)

Inferred computationally, by protein orthology, from the curated human pathway; names of forms and residue numbers follow that pathway's proteins.

Parent pathway: Metabolism of RNA
Contains the pathways:
- tRNA modification in the mitochondrion
- tRNA modification in the nucleus and cytosol

Evidence (PubMed): 21910628, 20810645, 7759547, 24315934, 26016801, 24898039, 24917879, 24490730

Participating genes (sub-pathways included) (2): CG9752, Tcs1